One subsystem of EMBL GEMs Vulcanibacillus modesticaldus BR, a genome-scale metabolic model of Vulcanibacillus modesticaldus BR: 86 reactions and 11 genes.
The model file names no subsystems; reactions are grouped by the subsystem or pathway that their identifiers have in BiGG, VMH, KEGG or MetaCyc, so a group may be only a fragment of its pathway.

1. Acyl-(acyl carrier protein):phosphate acyltransferase (C12:0)
   Dodecanoyl-ACP (n-C12:0ACP) + H+ + Phosphate => Acyl carrier protein + Dodecanoly-phosphate (n-C12:0)  (cytosol)
   Genes: WP_069655669.1

2. Acyl-phosphate:glycerol-3-phosphate acyltransferase (C12:0)
   Dodecanoly-phosphate (n-C12:0) + Glycerol 3-phosphate => 1-dodecanoyl-sn-glycerol 3-phosphate + H+ + Phosphate  (cytosol)
   Genes: WP_069656808.1

3. 1-tetradecanoyl-sn-glycerol 3-phosphate O-acyltransferase (n-C12:0), EC 2.3.1.51
   1-dodecanoyl-sn-glycerol 3-phosphate + Dodecanoyl-ACP (n-C12:0ACP) => Acyl carrier protein + 1,2-didodecanoyl-sn-glycerol 3-phosphate  (cytosol)

4. CDP-diacylglycerol synthetase (n-C12:0), EC 2.7.7.41
   CTP + H+ + 1,2-didodecanoyl-sn-glycerol 3-phosphate => CDP-1,2-didodecanoylglycerol + Diphosphate  (cytosol)
   Genes: WP_069655758.1

5. Phosphatidylglycerol synthase (n-C12:0), EC 2.7.8.5
   CDP-1,2-didodecanoylglycerol + Glycerol 3-phosphate => CMP + H+ + Phosphatidylglycerophosphate (didodecanoyl, n-C12:0)  (cytosol)
   Genes: WP_069655784.1

6. Phosphatidylserine syntase (n-C12:0), EC 2.7.8.8
   CDP-1,2-didodecanoylglycerol + L-Serine => CMP + H+ + Phosphatidylserine (didodecanoyl, n-C12:0)  (cytosol)
   Genes: WP_069657610.1

7. Phosphatidylserine decarboxylase (n-C12:0), EC 4.1.1.65
   H+ + Phosphatidylserine (didodecanoyl, n-C12:0) => CO2 + Phosphatidylethanolamine (didodecanoyl, n-C12:0)  (cytosol)
   Genes: WP_084024511.1

8. Acyl-(acyl carrier protein):phosphate acyltransferase (C14:0)
   H+ + Myristoyl-ACP (n-C14:0ACP) + Phosphate => Acyl carrier protein + Tetradecanoyl-phosphate (n-C14:0)  (cytosol)
   Genes: WP_069655669.1

9. Acyl-phosphate:glycerol-3-phosphate acyltransferase (C14:0)
   Glycerol 3-phosphate + Tetradecanoyl-phosphate (n-C14:0) => 1-tetradecanoyl-sn-glycerol 3-phosphate + H+ + Phosphate  (cytosol)
   Genes: WP_069656808.1

10. 1-tetradecanoyl-sn-glycerol 3-phosphate O-acyltransferase (n-C14:0), EC 2.3.1.51
   1-tetradecanoyl-sn-glycerol 3-phosphate + Myristoyl-ACP (n-C14:0ACP) => Acyl carrier protein + 1,2-ditetradecanoyl-sn-glycerol 3-phosphate  (cytosol)

11. CDP-diacylglycerol synthetase (n-C14:0), EC 2.7.7.41
   CTP + H+ + 1,2-ditetradecanoyl-sn-glycerol 3-phosphate => CDP-1,2-ditetradecanoylglycerol + Diphosphate  (cytosol)
   Genes: WP_069655758.1

12. Phosphatidylserine syntase (n-C14:0)
   CDP-1,2-ditetradecanoylglycerol + L-Serine => CMP + H+ + Phosphatidylserine (ditetradecanoyl, n-C14:0)  (cytosol)
   Genes: WP_069657610.1

13. Phosphatidylserine decarboxylase (n-C14:0)
   H+ + Phosphatidylserine (ditetradecanoyl, n-C14:0) => CO2 + Phosphatidylethanolamine (ditetradecanoyl, n-C14:0)  (cytosol)
   Genes: WP_084024511.1

14. Acyl-(acyl carrier protein):phosphate acyltransferase (C14:1)
   H+ + Phosphate + Cis-tetradec-7-enoyl-[acyl-carrier protein] (n-C14:1) => Acyl carrier protein + Tetradecanoyl-phosphate (n-C14:1)  (cytosol)
   Genes: WP_069655669.1

15. Acyl-phosphate:glycerol-3-phosphate acyltransferase (C14:1)
   Glycerol 3-phosphate + Tetradecanoyl-phosphate (n-C14:1) => 1-tetradec-7-enoyl-sn-glycerol 3-phosphate + H+ + Phosphate  (cytosol)
   Genes: WP_069656808.1

16. 1-tetradec-7-enoyl-sn-glycerol 3-phosphate O-acyltransferase (n-C14:1), EC 2.3.1.51
   1-tetradec-7-enoyl-sn-glycerol 3-phosphate + Cis-tetradec-7-enoyl-[acyl-carrier protein] (n-C14:1) => Acyl carrier protein + 1,2-ditetradec-7-enoyl-sn-glycerol 3-phosphate  (cytosol)

17. CDP-diacylglycerol synthetase (n-C14:1), EC 2.7.7.41
   CTP + H+ + 1,2-ditetradec-7-enoyl-sn-glycerol 3-phosphate => CDP-1,2-ditetradec-7-enoylglycerol + Diphosphate  (cytosol)

18. Phosphatidylserine syntase (n-C14:1)
   CDP-1,2-ditetradec-7-enoylglycerol + L-Serine => CMP + H+ + Phosphatidylserine (ditetradec-7-enoyl, n-C14:1)  (cytosol)
   Genes: WP_069657610.1

19. Phosphatidylserine decarboxylase (n-C14:1)
   H+ + Phosphatidylserine (ditetradec-7-enoyl, n-C14:1) => CO2 + Phosphatidylethanolamine (ditetradec-7-enoyl, n-C14:1)  (cytosol)
   Genes: WP_084024511.1

20. Phosphatidate phosphatase (n-C14:1)
   H2O + 1,2-ditetradec-7-enoyl-sn-glycerol 3-phosphate => 1,2-Diacyl-sn-glycerol (ditetradec-7-enoyl, n-C14:1) + Phosphate  (cytosol)

21. Diacylglycerol kinase (n-C14:1)
   1,2-Diacyl-sn-glycerol (ditetradec-7-enoyl, n-C14:1) + ATP => ADP + H+ + 1,2-ditetradec-7-enoyl-sn-glycerol 3-phosphate  (cytosol)
   Genes: WP_069656178.1

22. Acyl-(acyl carrier protein):phosphate acyltransferase (C16:0)
   H+ + Palmitoyl-ACP (n-C16:0ACP) + Phosphate => Acyl carrier protein + Hexadecanoyl-phosphate (n-C16:0)  (cytosol)
   Genes: WP_069655669.1

23. Acyl-phosphate:glycerol-3-phosphate acyltransferase (C16:0)
   Glycerol 3-phosphate + Hexadecanoyl-phosphate (n-C16:0) => 1-hexadecanoyl-sn-glycerol 3-phosphate + H+ + Phosphate  (cytosol)
   Genes: WP_069656808.1

24. 1-hexadecanoyl-sn-glycerol 3-phosphate O-acyltransferase (n-C16:0), EC 2.3.1.51
   1-hexadecanoyl-sn-glycerol 3-phosphate + Palmitoyl-ACP (n-C16:0ACP) => Acyl carrier protein + 1,2-dihexadecanoyl-sn-glycerol 3-phosphate  (cytosol)
   Genes: WP_084024496.1

25. CDP-diacylglycerol synthetase (n-C16:0), EC 2.7.7.41
   CTP + H+ + 1,2-dihexadecanoyl-sn-glycerol 3-phosphate => CDP-1,2-dihexadecanoylglycerol + Diphosphate  (cytosol)
   Genes: WP_069655758.1

26. Phosphatidylserine syntase (n-C16:0), EC 2.7.8.8
   CDP-1,2-dihexadecanoylglycerol + L-Serine => CMP + H+ + Phosphatidylserine (dihexadecanoyl, n-C16:0)  (cytosol)
   Genes: WP_069657610.1

27. Phosphatidylserine decarboxylase (n-C16:0), EC 4.1.1.65
   H+ + Phosphatidylserine (dihexadecanoyl, n-C16:0) => CO2 + Phosphatidylethanolamine (dihexadecanoyl, n-C16:0)  (cytosol)
   Genes: WP_084024511.1

28. Acyl-(acyl carrier protein):phosphate acyltransferase (C16:1)
   H+ + Cis-hexadec-9-enoyl-[acyl-carrier protein] (n-C16:1) + Phosphate => Acyl carrier protein + Hexadecanoyl-phosphate (n-C16:1)  (cytosol)
   Genes: WP_069655669.1

29. Acyl-phosphate:glycerol-3-phosphate acyltransferase (C16:1)
   Glycerol 3-phosphate + Hexadecanoyl-phosphate (n-C16:1) => 1-hexadec-9-enoyl-sn-glycerol 3-phosphate + H+ + Phosphate  (cytosol)
   Genes: WP_069656808.1

30. 1-hexadec-7-enoyl-sn-glycerol 3-phosphate O-acyltransferase (n-C16:1), EC 2.3.1.51
   1-hexadec-9-enoyl-sn-glycerol 3-phosphate + Cis-hexadec-9-enoyl-[acyl-carrier protein] (n-C16:1) => Acyl carrier protein + 1,2-dihexadec-9-enoyl-sn-glycerol 3-phosphate  (cytosol)
   Genes: WP_084024496.1

31. CDP-diacylglycerol synthetase (n-C16:1), EC 2.7.7.41
   CTP + H+ + 1,2-dihexadec-9-enoyl-sn-glycerol 3-phosphate => CDP-1,2-dihexadec-9-enoylglycerol + Diphosphate  (cytosol)
   Genes: WP_069655758.1

32. Phosphatidylglycerol synthase (n-C16:1), EC 2.7.8.5
   CDP-1,2-dihexadec-9-enoylglycerol + Glycerol 3-phosphate => CMP + H+ + Phosphatidylglycerophosphate (dihexadec-9-enoyl, n-C16:1)  (cytosol)
   Genes: WP_069655784.1

33. Phosphatidylglycerol phosphate phosphatase (n-C16:1), EC 3.1.3.27
   H2O + Phosphatidylglycerophosphate (dihexadec-9-enoyl, n-C16:1) => Phosphatidylglycerol (dihexadec-9-enoyl, n-C16:1) + Phosphate  (cytosol)

34. Phosphatidylserine syntase (n-C16:1), EC 2.7.8.8
   CDP-1,2-dihexadec-9-enoylglycerol + L-Serine => CMP + H+ + Phosphatidylserine (dihexadec-9-enoyl, n-C16:1)  (cytosol)
   Genes: WP_069657610.1

35. Phosphatidylserine decarboxylase (n-C16:1), EC 4.1.1.65
   H+ + Phosphatidylserine (dihexadec-9-enoyl, n-C16:1) => CO2 + Phosphatidylethanolamine (dihexadec-9enoyl, n-C16:1)  (cytosol)
   Genes: WP_084024511.1

36. Acyl-(acyl carrier protein):phosphate acyltransferase (C18:0)
   H+ + Octadecanoyl-ACP (n-C18:0ACP) + Phosphate => Acyl carrier protein + Octadecanoyl-phosphate (n-C18:0)  (cytosol)
   Genes: WP_069655669.1

37. Acyl-phosphate:glycerol-3-phosphate acyltransferase (C18:0)
   Glycerol 3-phosphate + Octadecanoyl-phosphate (n-C18:0) => 1-octadecanoyl-sn-glycerol 3-phosphate + H+ + Phosphate  (cytosol)
   Genes: WP_069656808.1

38. 1-octadecanoyl-sn-glycerol 3-phosphate O-acyltransferase (n-C18:0), EC 2.3.1.51
   1-octadecanoyl-sn-glycerol 3-phosphate + Octadecanoyl-ACP (n-C18:0ACP) => Acyl carrier protein + 1,2-dioctadecanoyl-sn-glycerol 3-phosphate  (cytosol)
   Genes: WP_084024496.1

39. CDP-diacylglycerol synthetase (n-C18:0), EC 2.7.7.41
   CTP + H+ + 1,2-dioctadecanoyl-sn-glycerol 3-phosphate => CDP-1,2-dioctadecanoylglycerol + Diphosphate  (cytosol)
   Genes: WP_069655758.1

40. Phosphatidylserine syntase (n-C18:0), EC 2.7.8.8
   CDP-1,2-dioctadecanoylglycerol + L-Serine => CMP + H+ + Phosphatidylserine (dioctadecanoyl, n-C18:0)  (cytosol)
   Genes: WP_069657610.1

41. Phosphatidylserine decarboxylase (n-C18:0), EC 4.1.1.65
   H+ + Phosphatidylserine (dioctadecanoyl, n-C18:0) => CO2 + Phosphatidylethanolamine (dioctadecanoyl, n-C18:0)  (cytosol)
   Genes: WP_084024511.1

42. Acyl-(acyl carrier protein):phosphate acyltransferase (C18:1)
   H+ + Cis-octadec-11-enoyl-[acyl-carrier protein] (n-C18:1) + Phosphate => Acyl carrier protein + Octadecanoyl-phosphate (n-C18:1)  (cytosol)
   Genes: WP_069655669.1

43. Acyl-phosphate:glycerol-3-phosphate acyltransferase (C18:1)
   Glycerol 3-phosphate + Octadecanoyl-phosphate (n-C18:1) => 1-octadec-11-enoyl-sn-glycerol 3-phosphate + H+ + Phosphate  (cytosol)
   Genes: WP_069656808.1

44. 1-octadec-7-enoyl-sn-glycerol 3-phosphate O-acyltransferase (n-C18:1), EC 2.3.1.51
   1-octadec-11-enoyl-sn-glycerol 3-phosphate + Cis-octadec-11-enoyl-[acyl-carrier protein] (n-C18:1) => Acyl carrier protein + 1,2-dioctadec-11-enoyl-sn-glycerol 3-phosphate  (cytosol)
   Genes: WP_084024496.1

45. CDP-diacylglycerol synthetase (n-C18:1), EC 2.7.7.41
   CTP + H+ + 1,2-dioctadec-11-enoyl-sn-glycerol 3-phosphate => CDP-1,2-dioctadec-11-enoylglycerol + Diphosphate  (cytosol)
   Genes: WP_069655758.1

46. Phosphatidylglycerol synthase (n-C18:1), EC 2.7.8.5
   CDP-1,2-dioctadec-11-enoylglycerol + Glycerol 3-phosphate => CMP + H+ + Phosphatidylglycerophosphate (dioctadec-11-enoyl, n-C18:1)  (cytosol)
   Genes: WP_069655784.1

47. Phosphatidylserine syntase (n-C18:1), EC 2.7.8.8
   CDP-1,2-dioctadec-11-enoylglycerol + L-Serine => CMP + H+ + Phosphatidylserine (dioctadec-11-enoyl, n-C18:1)  (cytosol)
   Genes: WP_069657610.1

48. Phosphatidylserine decarboxylase (n-C18:1), EC 4.1.1.65
   H+ + Phosphatidylserine (dioctadec-11-enoyl, n-C18:1) => CO2 + Phosphatidylethanolamine (dioctadec-11-enoyl, n-C18:1)  (cytosol)
   Genes: WP_084024511.1

49. Aldose reductase (acetol)
   Acetol + H+ + NADH => (R)-Propane-1,2-diol + NAD+  (cytosol)

50. Lysophospholipase L2 (2-acylglycerophosphotidate, n-C14:0), EC 3.1.1.5
   2-tetradecanoyl-sn-glycerol 3-phosphate + H2O => Glycerol 3-phosphate + 2 H+ + Tetradecanoate (n-C14:0)  (cytosol)

51. Glycerol-3-phosphate acyltransferase (C12:0), EC 2.3.1.15
   Dodecanoyl-ACP (n-C12:0ACP) + Glycerol 3-phosphate => 1-dodecanoyl-sn-glycerol 3-phosphate + Acyl carrier protein  (cytosol)
   Genes: WP_069655669.1

52. Glycerol-3-phosphate acyltransferase (C14:0), EC 2.3.1.15
   Glycerol 3-phosphate + Myristoyl-ACP (n-C14:0ACP) => 1-tetradecanoyl-sn-glycerol 3-phosphate + Acyl carrier protein  (cytosol)
   Genes: WP_069655669.1

53. Glycerol-3-phosphate acyltransferase (C16:0), EC 2.3.1.15
   Glycerol 3-phosphate + Palmitoyl-ACP (n-C16:0ACP) => 1-hexadecanoyl-sn-glycerol 3-phosphate + Acyl carrier protein  (cytosol)
   Genes: WP_069655669.1 or WP_069656808.1

54. Glycerol-3-phosphate acyltransferase (C16:1), EC 2.3.1.15
   Glycerol 3-phosphate + Cis-hexadec-9-enoyl-[acyl-carrier protein] (n-C16:1) => 1-hexadec-9-enoyl-sn-glycerol 3-phosphate + Acyl carrier protein  (cytosol)
   Genes: WP_069655669.1 or WP_069656808.1

55. Glycerol-3-phosphate acyltransferase (C18:0), EC 2.3.1.15
   Glycerol 3-phosphate + Octadecanoyl-ACP (n-C18:0ACP) => 1-octadecanoyl-sn-glycerol 3-phosphate + Acyl carrier protein  (cytosol)
   Genes: WP_069655669.1 or WP_069656808.1

56. Glycerol-3-phosphate acyltransferase (C18:1), EC 2.3.1.15
   Glycerol 3-phosphate + Cis-octadec-11-enoyl-[acyl-carrier protein] (n-C18:1) => 1-octadec-11-enoyl-sn-glycerol 3-phosphate + Acyl carrier protein  (cytosol)
   Genes: WP_069655669.1 or WP_069656808.1

57. Glycerol-3-phosphate dehydrogenase (NAD), EC 1.1.1.94
   Glycerol 3-phosphate + NAD+ <=> Dihydroxyacetone phosphate + H+ + NADH  (cytosol)
   Genes: WP_069657502.1

58. Lysophospholipase L2 (2-acylglycerophosphoethanolamine, n-C12:0)
   2-Acyl-sn-glycero-3-phosphoethanolamine (n-C12:0) + H2O => Dodecanoate (n-C12:0) + Sn-Glycero-3-phosphoethanolamine + H+  (cytosol)

59. 2-acyl-glycerophospho-glycerol acyltransferase (n-C12:0)
   2-Acyl-sn-glycero-3-phosphoglycerol (n-C12:0) + ATP + Dodecanoate (n-C12:0) => AMP + Phosphatidylglycerol (didodecanoyl, n-C12:0) + Diphosphate  (cytosol)

60. Glycerophosphodiester phosphodiesterase (Glycerophosphoethanolamine), EC 3.1.4.46
   Sn-Glycero-3-phosphoethanolamine + H2O => Ethanolamine + Glycerol 3-phosphate + H+  (cytosol)
   Genes: WP_069656924.1

61. Lysophospholipase L2 (2-acylglycerophosphoethanolamine, n-C14:0)
   2-Acyl-sn-glycero-3-phosphoethanolamine (n-C14:0) + H2O => Sn-Glycero-3-phosphoethanolamine + H+ + Tetradecanoate (n-C14:0)  (cytosol)

62. Lysophospholipase L2 (2-acylglycerophosphoethanolamine, n-C14:1)
   2-Acyl-sn-glycero-3-phosphoethanolamine (n-C14:1) + H2O => Sn-Glycero-3-phosphoethanolamine + H+ + Tetradecenoate (n-C14:1)  (cytosol)

63. 2-acyl-glycerophospho-glycerol acyltransferase (n-C14:1)
   2-Acyl-sn-glycero-3-phosphoglycerol (n-C14:1) + ATP + Tetradecenoate (n-C14:1) => AMP + Phosphatidylglycerol (ditetradec-7-enoyl, n-C14:1) + Diphosphate  (cytosol)

64. Lysophospholipase L2 (2-acylglycerophosphoethanolamine, n-C16:0), EC 3.1.1.5
   2-Acyl-sn-glycero-3-phosphoethanolamine (n-C16:0) + H2O => Sn-Glycero-3-phosphoethanolamine + H+ + Hexadecanoate (n-C16:0)  (cytosol)
   Genes: WP_084024487.1

65. Lysophospholipase L2 (2-acylglycerophosphoethanolamine, n-C16:1)
   2-Acyl-sn-glycero-3-phosphoethanolamine (n-C16:1) + H2O => Sn-Glycero-3-phosphoethanolamine + H+ + Hexadecenoate (n-C16:1)  (cytosol)

66. Lysophospholipase L2 (2-acylglycerophosphoethanolamine, n-C18:0), EC 3.1.1.5
   2-Acyl-sn-glycero-3-phosphoethanolamine (n-C18:0) + H2O => Sn-Glycero-3-phosphoethanolamine + H+ + Octadecanoate (n-C18:0)  (cytosol)
   Genes: WP_084024487.1

67. Lysophospholipase L2 (2-acylglycerophosphoethanolamine, n-C18:1)
   2-Acyl-sn-glycero-3-phosphoethanolamine (n-C18:1) + H2O => Sn-Glycero-3-phosphoethanolamine + H+ + Octadecenoate (n-C18:1)  (cytosol)

68. 2-acyl-glycerophospho-glycerol acyltransferase (n-C18:1)
   2-Acyl-sn-glycero-3-phosphoglycerol (n-C18:1) + ATP + Octadecenoate (n-C18:1) => AMP + Phosphatidylglycerol (dioctadec-11-enoyl, n-C18:1) + Diphosphate  (cytosol)

69. Lysophospholipase L2 (2-acylglycerophosphoglycerol, n-C12:0)
   2-Acyl-sn-glycero-3-phosphoglycerol (n-C12:0) + H2O => Dodecanoate (n-C12:0) + Glycerophosphoglycerol + H+  (cytosol)

70. Glycerophosphodiester phosphodiesterase (Glycerophosphoglycerol), EC 3.1.4.46
   Glycerophosphoglycerol + H2O => Glycerol + Glycerol 3-phosphate + H+  (cytosol)
   Genes: WP_069656924.1

71. Lysophospholipase L2 (2-acylglycerophosphoglycerol, n-C16:1)
   2-Acyl-sn-glycero-3-phosphoglycerol (n-C16:1) + H2O => Glycerophosphoglycerol + H+ + Hexadecenoate (n-C16:1)  (cytosol)

72. Lysophospholipase L2 (2-acylglycerophosphoglycerol, n-C18:1)
   2-Acyl-sn-glycero-3-phosphoglycerol (n-C18:1) + H2O => Glycerophosphoglycerol + H+ + Octadecenoate (n-C18:1)  (cytosol)

73. Phosphatidylglycerol phosphate phosphatase (periplasm, n-C14:0), EC 3.1.3.27
   H2O + Phosphatidylglycerophosphate (didodecanoyl, n-C12:0) => Phosphatidylglycerol (didodecanoyl, n-C12:0) + Phosphate  (periplasm)

74. Phospholipase A1 (phosphatidylglycerol, n-C12:0) (periplasm)
   H2O + Phosphatidylglycerol (didodecanoyl, n-C12:0) => 2-Acyl-sn-glycero-3-phosphoglycerol (n-C12:0) + Dodecanoate (n-C12:0) + H+  (periplasm)

75. Phosphatidylglycerol phosphate phosphatase (periplasm, n-C18:1), EC 3.1.3.27
   H2O + Phosphatidylglycerophosphate (dioctadec-11-enoyl, n-C18:1) => Phosphatidylglycerol (dioctadec-11-enoyl, n-C18:1) + Phosphate  (periplasm)

76. Phospholipase A1 (phosphatidylglycerol, n-C18:1) (periplasm)
   H2O + Phosphatidylglycerol (dioctadec-11-enoyl, n-C18:1) => 2-Acyl-sn-glycero-3-phosphoglycerol (n-C18:1) + H+ + Octadecenoate (n-C18:1)  (periplasm)

77. Phospholipase A1 (phosphatidate, n-C14:0) (periplasm), EC 3.1.1.32
   H2O + 1,2-ditetradecanoyl-sn-glycerol 3-phosphate => 2-tetradecanoyl-sn-glycerol 3-phosphate + Tetradecanoate (n-C14:0)  (periplasm)

78. Phospholipase A1 (phosphatidylethanolamine, n-C12:0) (periplasm)
   H2O + Phosphatidylethanolamine (didodecanoyl, n-C12:0) => 2-Acyl-sn-glycero-3-phosphoethanolamine (n-C12:0) + Dodecanoate (n-C12:0) + H+  (periplasm)

79. Phospholipase A1 (phosphatidylethanolamine, n-C14:0) (periplasm)
   H2O + Phosphatidylethanolamine (ditetradecanoyl, n-C14:0) => 2-Acyl-sn-glycero-3-phosphoethanolamine (n-C14:0) + H+ + Tetradecanoate (n-C14:0)  (periplasm)

80. Phospholipase A1 (phosphatidylethanolamine, n-C14:1) (periplasm)
   H2O + Phosphatidylethanolamine (ditetradec-7-enoyl, n-C14:1) => 2-Acyl-sn-glycero-3-phosphoethanolamine (n-C14:1) + H+ + Tetradecenoate (n-C14:1)  (periplasm)

81. Phospholipase A1 (phosphatidylethanolamine, n-C16:0) (periplasm), EC 3.1.1.32
   H2O + Phosphatidylethanolamine (dihexadecanoyl, n-C16:0) => 2-Acyl-sn-glycero-3-phosphoethanolamine (n-C16:0) + H+ + Hexadecanoate (n-C16:0)  (periplasm)

82. Phospholipase A1 (phosphatidylethanolamine, n-C16:1) (periplasm)
   H2O + Phosphatidylethanolamine (dihexadec-9enoyl, n-C16:1) => 2-Acyl-sn-glycero-3-phosphoethanolamine (n-C16:1) + H+ + Hexadecenoate (n-C16:1)  (periplasm)

83. Phospholipase A1 (phosphatidylethanolamine, n-C18:0) (periplasm), EC 3.1.1.32
   H2O + Phosphatidylethanolamine (dioctadecanoyl, n-C18:0) => 2-Acyl-sn-glycero-3-phosphoethanolamine (n-C18:0) + H+ + Octadecanoate (n-C18:0)  (periplasm)

84. Phospholipase A1 (phosphatidylethanolamine, n-C18:1) (periplasm)
   H2O + Phosphatidylethanolamine (dioctadec-11-enoyl, n-C18:1) => 2-Acyl-sn-glycero-3-phosphoethanolamine (n-C18:1) + H+ + Octadecenoate (n-C18:1)  (periplasm)

85. Phospholipase A1 (phosphatidylglycerol, n-C14:1) (periplasm)
   H2O + Phosphatidylglycerol (ditetradec-7-enoyl, n-C14:1) => 2-Acyl-sn-glycero-3-phosphoglycerol (n-C14:1) + H+ + Tetradecenoate (n-C14:1)  (periplasm)

86. Phospholipase A1 (phosphatidylglycerol, n-C16:1) (periplasm)
   H2O + Phosphatidylglycerol (dihexadec-9-enoyl, n-C16:1) => 2-Acyl-sn-glycero-3-phosphoglycerol (n-C16:1) + H+ + Hexadecenoate (n-C16:1)  (periplasm)

Genes: WP_069655669.1, WP_084024496.1, WP_069656808.1, WP_069656178.1, WP_069655758.1, WP_069657502.1, WP_069656924.1, WP_084024487.1, WP_069655784.1, WP_084024511.1, WP_069657610.1

Subsystem: Glycerophospholipid metabolism